Organism: Homo sapiens
Evidence: text mining, prediction, high-throughput screens or automatic expansion of pathway diagrams; not curated as such by hand

Text-mined or predicted regulation:
1. RPS6KA3 (Ribosomal protein S6 kinase alpha-3) acts on [this gene product] [NetworKIN; PMID 17570479]
2. Transcription factors without a cited paper, each regulates transcription of [this gene product]: ARNT, FOXP1, HIF1A, HOXB13, MNT, NCOA3, NME2, PAX8, SOX10, SP4, TERF2, XBP1 [ReMap, DoRothEA confidence D]; CTCF, E2F1, EGR1, ETS1, FOS, FOXA1, GATA2, GATA3, HNF4A, MITF, STAT1, TFAP2C [PAZAR, DoRothEA confidence D]; E2F4 [ENCODE-proximal, PAZAR, ReMap, DoRothEA confidence B]; FOXM1 [ARACNe-GTEx, ReMap, DoRothEA confidence C]

Target: CIT
Identifier: O14578
Protein name: Citron Rho-interacting kinase